# Cysteine and methionine metabolism - Alloalcanivorax venustensis
KEGG pathway avj00270
Organism: Alloalcanivorax venustensis (Prokaryotes > Bacteria > other Gammaproteobacteria > Alloalcanivorax)
The steps and any description are KEGG's general ones. This genome's genes are matched to them by orthology.
Only part of this genome's gene assignments is listed here.
Class: Metabolism > Amino acid metabolism

Methionine degradation (module M00035, partly present):
1) L-Methionine => S-Adenosyl-L-methionine. Orthophosphate + Diphosphate + S-Adenosyl-L-methionine <=> ATP + L-Methionine + H2O (R00177, EC 2.5.1.6). Catalysed by S-adenosylmethionine synthetase: metK (ACMG4O_02095).
2) S-Adenosyl-L-methionine => S-Adenosyl-L-homocysteine. Reaction R04858.
3) S-Adenosyl-L-homocysteine => L-Homocysteine. S-Adenosyl-L-homocysteine + H2O <=> Adenosine + L-Homocysteine (R00192, EC 3.13.2.1). Catalysed by adenosylhomocysteinase: ahcY (ACMG4O_02100).
4) L-Serine + L-Homocysteine => L-Cystathionine. Reaction R01290.

Further reactions:
S-Adenosyl-L-methionine => S-Adenosylmethioninamine. S-Adenosyl-L-methionine + H+ <=> S-Adenosylmethioninamine + CO2 (R00178, EC 4.1.1.50). Catalysed by S-adenosylmethionine decarboxylase: speD (ACMG4O_06095).
4-Phospho-L-aspartate => L-Aspartate 4-semialdehyde. L-Aspartate 4-semialdehyde + Orthophosphate + NADP+ <=> 4-Phospho-L-aspartate + NADPH + H+ (R02291, EC 1.2.1.11). Catalysed by aspartate-semialdehyde dehydrogenase: asd (ACMG4O_10410).
L-Homoserine <=> O-Succinyl-L-homoserine. Succinyl-CoA + L-Homoserine <=> CoA + O-Succinyl-L-homoserine (R01777, EC 2.3.1.46). Catalysed by homoserine O-acetyltransferase/O-succinyltransferase: metX (ACMG4O_02260).
L-Homocysteine => L-Methionine. 5-Methyltetrahydropteroyltri-L-glutamate + L-Homocysteine <=> Tetrahydropteroyltri-L-glutamate + L-Methionine (R04405, EC 2.1.1.14). Catalysed by 5-methyltetrahydropteroyltriglutamate--homocysteine methyltransferase: metE (ACMG4O_08205).
L-Serine <=> O-Acetyl-L-serine. L-Serine + Acetyl-CoA <=> O-Acetyl-L-serine + CoA (R00586, EC 2.3.1.30). Catalysed by serine O-acetyltransferase: cysE (ACMG4O_15165).
L-Homoserine => O-Acetyl-L-homoserine. Acetyl-CoA + L-Homoserine <=> CoA + O-Acetyl-L-homoserine (R01776, EC 2.3.1.31). Catalysed by homoserine O-acetyltransferase/O-succinyltransferase: metX.
(S)-2-Aminobutanoate => gamma-L-Glutamyl-L-2-aminobutyrate. ATP + L-Glutamate + (S)-2-Aminobutanoate <=> ADP + Orthophosphate + gamma-L-Glutamyl-L-2-aminobutyrate (R10993, EC 6.3.2.2). Catalysed by glutamate---cysteine ligase: gshA (ACMG4O_04595).
O-Acetyl-L-serine => S-Sulfo-L-cysteine. O-Acetyl-L-serine + Thiosulfate <=> S-Sulfo-L-cysteine + Acetate (R03132, EC 2.5.1.144). Catalysed by S-sulfo-L-cysteine synthase (O-acetyl-L-serine-dependent): cysM (ACMG4O_08080).
